A KEGG organism pathway
Organism: Enterobacteriaceae bacterium S05 (Prokaryotes > Bacteria > Enterobacteria > unclassified Enterobacteriaceae)
Genes are placed on KEGG's reference pathway by orthology. The organism may not use every step.

[Reactions]
* Succinate + Quinone => Fumarate + Hydroquinone. Quinone + Succinate <=> Hydroquinone + Fumarate (R02164, EC 1.3.5.1). Catalysed by succinate dehydrogenase flavoprotein subunit: CUC76_07695; succinate dehydrogenase iron-sulfur subunit: sdhB (CUC76_07690); succinate dehydrogenase cytochrome b subunit: sdhC (CUC76_07705); succinate dehydrogenase membrane anchor subunit: sdhD (CUC76_07700); succinate dehydrogenase flavoprotein subunit: CUC76_13305; succinate dehydrogenase iron-sulfur subunit: CUC76_13310; succinate dehydrogenase subunit C: CUC76_13315; succinate dehydrogenase subunit D: CUC76_13320.
* Ubiquinone + NADH + H+ => Ubiquinol + NAD+. Ubiquinone + NADH + H+ + 4 H+ <=> Ubiquinol + NAD+ + 4 H+ (R11945, EC 7.1.1.2). Catalysed by NADH-quinone oxidoreductase subunit A: nuoA (CUC76_22990); NADH-quinone oxidoreductase subunit B: CUC76_22995; NADH-quinone oxidoreductase subunit E: CUC76_23005; NADH-quinone oxidoreductase subunit F: CUC76_23010; NADH-quinone oxidoreductase subunit G: CUC76_23015; NADH-quinone oxidoreductase subunit H: CUC76_23020; NADH-quinone oxidoreductase subunit I: CUC76_23025; NADH-quinone oxidoreductase subunit J: CUC76_23030; NADH-quinone oxidoreductase subunit K: CUC76_23035; NADH-quinone oxidoreductase subunit L: CUC76_23040; NADH-quinone oxidoreductase subunit M: CUC76_23045; NADH-quinone oxidoreductase subunit N: CUC76_23050; NADH-quinone oxidoreductase subunit C/D: CUC76_23000.

[Other genes on the map]
* CUC76_05700: NAD(P)/FAD-dependent oxidoreductase [K03885; EC 1.6.5.9]
* CUC76_09640: protoheme IX farnesyltransferase [K02257; EC 2.5.1.141]
* CUC76_09635: cytochrome o ubiquinol oxidase subunit IV [K02300]
* CUC76_09630: cytochrome o ubiquinol oxidase subunit III [K02299]
* CUC76_09625: cytochrome o ubiquinol oxidase subunit I [K02298; EC 7.1.1.3]
* CUC76_09620: cytochrome o ubiquinol oxidase subunit II [K02297; EC 7.1.1.3]
* CUC76_01465: cytochrome ubiquinol oxidase subunit I [K00425; EC 7.1.1.7]
* CUC76_05180: cytochrome ubiquinol oxidase subunit I [K00425; EC 7.1.1.7]
* CUC76_07665: cytochrome bd-I ubiquinol oxidase subunit I [K00425; EC 7.1.1.7]
* cydB (CUC76_01460): cytochrome d ubiquinol oxidase subunit II [K00426; EC 7.1.1.7]
* cydB (CUC76_05175): cytochrome d ubiquinol oxidase subunit II [K00426; EC 7.1.1.7]
* cydB (CUC76_07660): cytochrome d ubiquinol oxidase subunit II [K00426; EC 7.1.1.7]
* CUC76_07655: cytochrome bd-I oxidase subunit CydX [K00424; EC 7.1.1.7]
* atpA (CUC76_15475): ATP synthase subunit alpha [K02111; EC 7.1.2.2, 7.2.2.1]
* atpD (CUC76_15485): ATP synthase subunit beta [K02112; EC 7.1.2.2, 7.2.2.1]
* CUC76_15480: ATP synthase subunit gamma [K02115]
* CUC76_15470: ATP synthase subunit delta [K02113]
* atpC (CUC76_15490): ATP synthase epsilon chain [K02114]
* CUC76_15455: F0F1 ATP synthase subunit A [K02108]
* CUC76_15465: ATP synthase subunit B [K02109]
* CUC76_15460: ATP synthase subunit C [K02110]
* CUC76_01870: pyrophosphatase [K01507; EC 3.6.1.1]
* CUC76_12955: inorganic diphosphatase [K01507; EC 3.6.1.1]
* ppk1 (CUC76_22230): polyphosphate kinase 1 [K00937; EC 2.7.4.1]
* ppk2 (CUC76_01820): polyphosphate kinase 2 [K22468; EC 2.7.4.34]

This pathway is Oxidative phosphorylation - Enterobacteriaceae bacterium S05.
KEGG pathway ebu00190
Class: Metabolism > Energy metabolism

[Modules complete in this genome]
* Fumarate reductase, prokaryotes (M00150)
* Cytochrome bd ubiquinol oxidase (M00153)
* NADH:quinone oxidoreductase, prokaryotes (M00144)
* Succinate dehydrogenase, prokaryotes (M00149)
* Cytochrome o ubiquinol oxidase (M00417)
* F-type ATPase, prokaryotes and chloroplasts (M00157)
